IRAK2 mediated activation of TAK1 complex upon TLR7/8 or 9 stimulation

Organism: Rattus norvegicus
Source: Reactome R-RNO-975163

Inferred computationally, by protein orthology, from the curated human pathway; names of forms and residue numbers follow that pathway's proteins.

Evidence (PubMed): 16831874, 12140561, 17878161

Part of: TRAF6 mediated induction of NFkB and MAP kinases upon TLR7/8 or 9 activation

Steps in order:

Step 1: IRAK2 induces TRAF6 oligomerization initiated from endosomal compartments
Inputs: TRAF6:p-IRAK2 [endosome membrane] + 2 TRAF6 [cytosol]
Outputs: p-IRAK2:oligo-TRAF6 [endosome membrane]
Where:
  TRAF6:p-IRAK2 = complex of TRAF6, p-IRAK2 (Irak2)
  p-IRAK2 (Irak2): with phosphorylated residue
  p-IRAK2:oligo-TRAF6 = complex of TRAF6:p-IRAK2, 2 TRAF6
Evidence (PubMed): 17878161
Leads to: step 2

Step 2: Auto ubiquitination of oligo-TRAF6 bound to p-IRAK2 at endosome membrane
Inputs: 9 ubiquitin [cytosol] + p-IRAK2:oligo-TRAF6 [endosome membrane]
Outputs: p-IRAK2:K63-linked pUb oligo-TRAF6 [endosome membrane]
Enzyme or catalyst: p-IRAK2:oligo-TRAF6 [endosome membrane], ubiquitin-protein transferase activity (active unit: TRAF6) (EC 6.3.2.19)
Where:
  ubiquitin = any of Uba52(1-76), Ubc(1-76), UBB(1-76), Rps27a(1-76)
  p-IRAK2:K63-linked pUb oligo-TRAF6 = complex of 3 K63polyUb-TRAF6, p-IRAK2 (Irak2)
  K63polyUb-TRAF6: with ubiquitinylated lysine at 124
Evidence (PubMed): 17135271
Leads to: step 3, step 4

Step 3: Activated TRAF6 synthesizes unanchored polyubiquitin chains upon TLR stimulation
Inputs: ubiquitin
Outputs: K63polyUb
Location: cytosol
Enzyme or catalyst: K63-linked polyUb TRAF6 complexes [endosome membrane], ubiquitin-protein transferase activity (active unit: TRAF6) (EC 6.3.2.19)
Where:
  K63-linked polyUb TRAF6 complexes = any of p-IRAK2:K63-linked pUb oligo-TRAF6, K63-pUb-TRAF6:TICAM1:TRAM:TLR4:LY96:LPS:CD14
  K63-pUb-TRAF6:TICAM1:TRAM:TLR4:LY96:LPS:CD14 = complex of K63polyUb-TRAF6, TICAM1:TRAM:TLR4:LY96:LPS:CD14
  TICAM1:TRAM:TLR4:LY96:LPS:CD14 = complex of TRAM:TLR4:LY96:LPS:CD14, 2 TICAM1
  TRAM:TLR4:LY96:LPS:CD14 = complex of 2 phospho-Ticam2, TLR4:LY96:LPS:CD14
  phospho-Ticam2: with N-myristoylglycine at 2, O-phospho-L-serine at 16
  TLR4:LY96:LPS:CD14 = complex of 2 TLR4:LY96, 2 LPS, 2 GPIN-CD14(20-345)
  TLR4:LY96 = complex of LY96, TLR4
  LPS = lipopolysaccharide
  GPIN-CD14(20-345): with N-asparaginyl-glycosylphosphatidylinositolethanolamine at 345
Evidence (PubMed): 19675569
Follows, from another pathway: Auto ubiquitination of TRAF6 bound to the activated TLR4 complex (in TRAF6-mediated induction of TAK1 complex within TLR4 complex)
Leads to: step 4

Step 4: Activated TRAF6:p-IRAK2 interacts with TAK1 complex upon TLR7/8 or 9 stimulation
Inputs: 3 K63polyUb [cytosol] + p-IRAK2:K63-linked pUb oligo-TRAF6 [endosome membrane] + 3 TAK1 complex [cytosol]
Outputs: p-IRAK2:K63-linked pUb oligo-TRAF6:free K63 pUb:TAK1 complex [endosome membrane]
Where:
  TAK1 complex = complex of TAB2,TAB3, MAP3K7, TAB1
  TAB2,TAB3 = any of TAB2, TAB3
  p-IRAK2:K63-linked pUb oligo-TRAF6:free K63 pUb:TAK1 complex = complex of 3 K63polyUb, 3 TAK1 complex, p-IRAK2:K63-linked pUb oligo-TRAF6
Evidence (PubMed): 19675569, 10882101, 15327770, 27164085
Leads to: step 5

Step 5: Auto phosphorylation of TAK1 bound to p-IRAK2:pUb oligo-TRAF6: free K63 pUb:TAB1:TAB2/TAB3 upon TLR7/8 or 9 activation
Inputs: p-IRAK2:K63-linked pUb oligo-TRAF6:free K63 pUb:TAK1 complex [endosome membrane] + 6 ATP [cytosol]
Outputs: p-IRAK2:K63-linked pUb oligo-TRAF6:free K63-linked pUb:p-TAK1complex [endosome membrane] + 6 ADP [cytosol]
Where:
  p-IRAK2:K63-linked pUb oligo-TRAF6:free K63-linked pUb:p-TAK1complex = complex of 3 TAB2/3, 3 TAB1, 3 K63polyUb, 3 p-T184,T187-MAP3K7 (Map3k7), p-IRAK2:K63-linked pUb oligo-TRAF6
  TAB2/3 = any of TAB2, TAB3
  p-T184,T187-MAP3K7 (Map3k7): with O-phospho-L-threonine at 184, O-phospho-L-threonine at 187
Evidence (PubMed): 16186825, 14633987, 15327770, 10702308, 16260493

Genes (15): Cd14, Irak2, Ly96, Map3k7, Rps27a, Tab1, Tab2, Tab3, Ticam1, Ticam2, Tlr4, Traf6, Uba52, Ubb, Ubc